L-homocysteine biosynthesis in Neospora caninum

Class: Amino-acid biosynthesis. Proteins placed by automatic annotation (unreviewed entries).

Sub-pathway: L-homocysteine from S-adenosyl-L-homocysteine
Step 1 of 1: adenosylhomocysteinase (EC 3.13.2.1). Genes: NCLIV_047660 (F0VM57)
  S-adenosyl-L-homocysteine + H2O = L-homocysteine + adenosine [RHEA:21708]
